Organism: Carica papaya
Source: MapMan bin assignment (PLAZA 5.0)

Genes assigned to this bin (2):
- Cpa.g.sc126.17
- Cpa.g.sc3.259

MapMan bin: Phytohormone action > signalling peptides > CRP (cysteine-rich-peptide) category > EPF/EPFL-peptide activity > ERF-peptide receptor (ER)
Identifier: 11.10.2.3.2
Parent bin: Phytohormone action > signalling peptides > CRP (cysteine-rich-peptide) category > EPF/EPFL-peptide activity
